Pathway: Biotin metabolism - Alloalcanivorax venustensis
KEGG pathway avj00780
Organism: Alloalcanivorax venustensis (Prokaryotes > Bacteria > other Gammaproteobacteria > Alloalcanivorax)
The steps and any description are KEGG's general ones. This genome's genes are matched to them by orthology.
Only part of this genome's gene assignments is listed here.
Class: Metabolism > Metabolism of cofactors and vitamins

[Reactions]
  Malonyl-[acp] methyl ester => 3-Ketoglutaryl-[acp] methyl ester. Malonyl-[acp] methyl ester + Malonyl-[acyl-carrier protein] <=> 3-Ketoglutaryl-[acp] methyl ester + CO2 + Acyl-carrier protein (R10115, EC 2.3.1.179, 2.3.1.41). Catalysed by 3-oxoacyl-[acyl-carrier-protein] synthase I: fabB (ACMG4O_08115); 3-oxoacyl-[acyl-carrier-protein] synthase II: fabF (ACMG4O_12145).
  Glutaryl-[acp] methyl ester => 3-Ketopimeloyl-[acp] methyl ester. Glutaryl-[acp] methyl ester + Malonyl-[acyl-carrier protein] <=> 3-Ketopimeloyl-[acp] methyl ester + CO2 + Acyl-carrier protein (R10119, EC 2.3.1.179, 2.3.1.41). Catalysed by 3-oxoacyl-[acyl-carrier-protein] synthase I: fabB; 3-oxoacyl-[acyl-carrier-protein] synthase II: fabF.
  Pimeloyl-[acyl-carrier protein] methyl ester => Pimeloyl-[acyl-carrier protein]. Pimeloyl-[acyl-carrier protein] methyl ester + H2O <=> Pimeloyl-[acyl-carrier protein] + Methanol (R09725, EC 3.1.1.85). Catalysed by pimeloyl-[acyl-carrier protein] methyl ester esterase: bioH (ACMG4O_00440).
  Dethiobiotin => Biotin. Dethiobiotin + Sulfur donor + 2 S-Adenosyl-L-methionine + 2 e- + 2 H+ <=> Biotin + 2 L-Methionine + 2 5'-Deoxyadenosine (R01078, EC 2.8.1.6). Catalysed by biotin synthase: bioB (ACMG4O_00450).

[Modules complete in this genome]
  Pimeloyl-ACP biosynthesis, BioC-BioH pathway, malonyl-ACP => pimeloyl-ACP (M00572)
